# Lipid metabolism > lipid droplet-associated activities > lipid droplet biogenesis factor (SEIPIN)

Organism: Oryza sativa Kitaake
Source: MapMan bin assignment (PLAZA 5.0)

Genes assigned to this bin (2):
- OsKitaake09g176900
- OsKitaake12g037400

Identifier: 5.9.1
Parent bin: Lipid metabolism > lipid droplet-associated activities
